Photosynthesis > calvin cycle > ribulose-1,5-bisphosphat carboxylase/oxygenase (RuBisCo) activity > RuBisCo assembly > CPN60 chaperonin heterodimer
Lotus japonicus, MapMan bin assignment (PLAZA 5.0)

Identifier: 1.2.1.2.1
Parent bin: Photosynthesis > calvin cycle > ribulose-1,5-bisphosphat carboxylase/oxygenase (RuBisCo) activity > RuBisCo assembly
Child terms with annotated genes: Photosynthesis > calvin cycle > ribulose-1,5-bisphosphat carboxylase/oxygenase (RuBisCo) activity > RuBisCo assembly > CPN60 chaperonin heterodimer > subunit alpha (2); Photosynthesis > calvin cycle > ribulose-1,5-bisphosphat carboxylase/oxygenase (RuBisCo) activity > RuBisCo assembly > CPN60 chaperonin heterodimer > subunit beta (2)

Photosynthesis > calvin cycle > ribulose-1,5-bisphosphat carboxylase/oxygenase (RuBisCo) activity > RuBisCo assembly > CPN60 chaperonin heterodimer > subunit alpha (2):
Lj3g0018755 Lj4g0017078

Photosynthesis > calvin cycle > ribulose-1,5-bisphosphat carboxylase/oxygenase (RuBisCo) activity > RuBisCo assembly > CPN60 chaperonin heterodimer > subunit beta (2):
Lj2g0002855, Lj3g0023835
